altered carbohydrate metabolic pathway
Rattus rattus, Rat Genome Database Pathway Ontology annotations

Those pathways of carbohydrate metabolism that deviate from what their normal course should be. Aberrant carbohydrate metabolic pathways, alone or in combination with other pathways, underlie various diseases.

Identifier: PW:0000305
Parent terms: is a carbohydrate metabolic pathway; is a altered metabolic pathway
Child terms with annotated genes: altered galactose metabolic pathway (1)
Evidence codes: ISO sequence orthology

Genes annotated directly (1):
- Hk2 (hexokinase 2): ISO PMID:7948023

Further genes annotated to more specific terms (1):
G6pc1
